Pathway: Alzheimer disease - Apodemus sylvaticus (European woodmouse)
KEGG pathway asyl05010
Organism: Apodemus sylvaticus (European woodmouse) (Eukaryotes > Animals > Mammals > Rodents)
Projected from a reference pathway through KEGG orthologs, so not all of it need apply to this organism.
Class: Human Diseases > Neurodegenerative disease

[Interactions and regulation (reference wiring, genes placed by orthology)]
  Key: -> activation, -| inhibition, => induced expression, =| repressed expression, --- binding, -+- dissociation, ..> indirect effect, -/- lost interaction, ... state change.
  App --- Nae1; Apbb1
  App -| Gapdh group (Gapdh, 127668468 [GAPDH], 127670524 [GAPDH], 127674452 [GAPDH], 127678066 [GAPDH], 127687982 [GAPDH], 127692080 [GAPDH], 127696751 [GAPDH], 127697050 [GAPDH])
  Mapt -| Ndufv1 group (Ndufv1, Ndufv2, Ndufv3, Ndufa1, Ndufa2, Coxfa4l2, Coxfa4, Ndufa5, Ndufa6, Ndufa7, Ndufa8, Ndufa9, Ndufa10, Ndufab1, Ndufa11, Ndufa12, Ndufa13, Ndufb1, Ndufb2, Ndufb3, Ndufb4, Ndufb5, Ndufb6, Ndufb7, Ndufb8, Ndufb9, Ndufb10, Ndufb11, Ndufs1, Ndufs2, Ndufs3, Ndufs4, Ndufs5, Ndufs6, Ndufs7, Ndufs8, Ndufc1, Ndufc2, 127680581 [NDUFA12], 127664148 [NDUFB4])
  Manganese(2+) -| Sdha group (Sdha, Sdhb, Sdhc, Sdhd)
  Rtn3/Rtn4 -| Bace1/Bace2
  Hg -| Mme
  the complex of Apoe + Lpl -> Lrp1
  Amyloid beta protein 40/Amyloid beta protein 42 -> Ppid
  Amyloid beta protein 40/Amyloid beta protein 42 -| 127689007 [COX5A] group (127689007 [COX5A], 127692860 [COX5B], 127695476 [COX6A], 127667381 [COX6B], 127683285 [COX6B], 127666943 [COX7C], 127683588 [COX7C], 127686736 [COX7C]); Hsd17b10
  Ppid -> Vdac1 group (Vdac1, Vdac2, Vdac3, Slc25a4, Slc25a5, Slc25a31, Ppif)
  127684206 [CYC] -> Casp9
  Casp9 -> Casp3
  Apaf1 -> Casp9
  Amyloid beta protein 40/Amyloid beta protein 42 -> Fas/Tnfrsf1a; Chrm1 group (Chrm1, Chrm3, Chrm5, Grm5); Ager; Grin1 group (Grin1, Grin2a, Grin2b, Grin2c, Grin2d); Cacna1c group (Cacna1c, Cacna1d, Cacna1f, Cacna1s); Chrna7
  Amyloid beta protein 40/Amyloid beta protein 42 -> Dkk4/Dkk1/Dkk2 (indirect effect)
  Chrm1 group -> 127689275 [GNAQ]
  127689275 [GNAQ] -> Plcb2 group (Plcb2, Plcb1, Plcb4, Plcb3)
  Plcb2 group -> D-myo-Inositol 1,4,5-trisphosphate
  D-myo-Inositol 1,4,5-trisphosphate -> Itpr1/Itpr2/Itpr3
  Fas/Tnfrsf1a -> Fadd
  Fadd -> Casp8
  Casp8 -> Bid; Casp3
  Dkk4/Dkk1/Dkk2 -| Wnt1 group (Wnt1, Wnt2, Wnt2b, Wnt4, Wnt5b, Wnt5a, Wnt6, Wnt7b, Wnt7a, Wnt9a, Wnt9b, Wnt10b, Wnt10a, Wnt11, Wnt16)
  Wnt1 group -> the complex of Lrp6/Lrp5 + Fzd1 group (Fzd1, Fzd7, Fzd2, Fzd3, Fzd4, Fzd8, Fzd5, Fzd6, Fzd9, Fzd10)
  the complex of Lrp6/Lrp5 + Fzd1 group -> Dvl3/Dvl1/Dvl2
  Dvl3/Dvl1/Dvl2 -| Gsk3b
  Gsk3b -> Mapt (phosphorylation)
  Gsk3b -| Ctnnb1 (phosphorylation)
  Mapt -| Tubal3 group (Tubal3, Tuba1c, Tuba8, Tuba4a, 127668227 [TUBA], 127668229 [TUBA], 127679220 [TUBA], 127679403 [TUBA]); Tubb2b group (Tubb2b, Tubb, Tubb3, Tubb4b, Tubb1, Tubb4a, Tubb6, 127664412 [TUBB])
  Ager -> Nox1/Cybb/Nox4; Hras group (Hras, Kras, Nras, 127681645 [NRAS])
  Hras group -> Araf group (Araf, Braf, Raf1, 127682052 [BRAF])
  Araf group -> Map2k1/Map2k2 (phosphorylation)
  Map2k1/Map2k2 -> Mapk1/Mapk3 (phosphorylation)
  Nox1/Cybb/Nox4 -> Superoxide
  Superoxide -> Rela/Nfkb1
  Rela/Nfkb1 => Nos2; Ptgs2; Tnf; Il1a/Il1b; Csf1
  Calcium cation -> Ppp3ca group (Ppp3ca, Ppp3cb, Ppp3cc, Ppp3r2, Ppp3r1); Nos1; Capn1/Capn2; Calml3 group (Calml3, Calm3, Calm1, Calm2, Calml4, 127665028 [CALM], 127674667 [CALM])
  Calcium cation -> Mapk1/Mapk3 (indirect effect)
  Mapk1/Mapk3 -> Casp3
  Calml3 group -> Ppp3ca group
  Ppp3ca group -> Bad (dephosphorylation)
  Ppp3ca group -> Gsk3b
  Gsk3b -> Araf group; Map2k1/Map2k2 (phosphorylation)
  Nos1 -> Nitric oxide
  Capn1/Capn2 -> Cdk5r1
  Psen1/Psen2 -> Ryr3; Itpr1/Itpr2/Itpr3
  Psen1/Psen2 -| Eif2ak3; Ern1
  Psen1/Psen2 -| Atf6 (indirect effect)
  Eif2ak3 -> Eif2s1
  Eif2s1 -> Atf4
  Atf4 => Ddit3
  Ern1 -> Xbp1
  Ern1 --- Traf2
  Traf2 -> Map3k5
  Map3k5 -> Map2k7 (phosphorylation)
  Map2k7 -> Mapk8/Mapk9/Mapk10 (phosphorylation)
  Atf6 => Xbp1; Ddit3
  Amyloid beta protein 40/Amyloid beta protein 42 -| the complex of Psma6 group (Psma6, Psma2, Psma4, Psma8, Psma7, Psma5, Psma1, Psma3, Psmb6, Psmb7, Psmb3, Psmb2, Psmb5, Psmb1, Psmb4, 127668003 [PSMA3], 127686769 [PSMB3]) + Psmc2 group (Psmc2, Psmc1, Psmc4, Psmc6, Psmc3, Psmc5, Psmd2, Psmd1, Psmd3, Psmd9, Psmd12, Psmd11, Psmd6, Psmd7, Psmd13, Psmd4, Psmd14, Psmd8, Adrm1, Sem1, 127667501 [SHFM1])
  Zinc cation -> Gsk3b
  Amyloid beta protein 40/Amyloid beta protein 42 -> Map3k5
  Fe2+ -> Cdk5
  Cdk5 -> Gsk3b
  Cdk5 -> Mapt (phosphorylation)
  Cdk5r1 -> Mapt (phosphorylation)
  Casp3 -> Mapt
  Casp7 -> Mapt
  Psen1 -> Gsk3b
  Gsk3b -| Kif5b group (Kif5b, Kif5a, Kif5c, Klc3, Klc1, Klc4, Klc2) (phosphorylation)
  [Protein]-N(epsilon)-(carboxymethyl)lysine/[Protein]-N(epsilon)-(carboxyethyl)lysine/[Protein]-pyrraline -> Ager
  Tnf -> Tnfrsf1a
  Ins/127676302 [INS] -> Insr
  Insr -> Irs1 group (Irs1, Irs2, Irs4, 127672611 [IRS3]) (phosphorylation)
  Irs1 group -> Pik3cd group (Pik3cd, Pik3ca, Pik3cb, Pik3r1, Pik3r2, Pik3r3)
  Pik3cd group -> Phosphatidylinositol-3,4,5-trisphosphate
  Phosphatidylinositol-3,4,5-trisphosphate -> Akt2/Akt1/Akt3
  Eif2ak2 -| Irs1 group (phosphorylation)
  Mapk8/Mapk9/Mapk10 -| Irs1 group (phosphorylation)
  Chuk/Ikbkb/Ikbkg -| Irs1 group (phosphorylation)
  Mtor -| the complex of Ulk1/Ulk2 + Atg13 + Rb1cc1 + Atg101 (phosphorylation)
  the complex of Becn1 + Pik3r4 + Pik3c3 + Atg14 + Nrbf2 -> 1-Phosphatidyl-1D-myo-inositol 3-phosphate
  1-Phosphatidyl-1D-myo-inositol 3-phosphate -> Wipi2/Wipi1
  Atg2b/Atg2a --- Wipi2/Wipi1

[Genes]
  127668468: glyceraldehyde-3-phosphate dehydrogenase-like [K00134; EC 1.2.1.12]
  127670524: glyceraldehyde-3-phosphate dehydrogenase-like [K00134; EC 1.2.1.12]
  127674452: glyceraldehyde-3-phosphate dehydrogenase-like [K00134; EC 1.2.1.12]
  127678066: glyceraldehyde-3-phosphate dehydrogenase-like [K00134; EC 1.2.1.12]
  Gapdh (127679214): (RefSeq) glyceraldehyde-3-phosphate dehydrogenase [K00134; EC 1.2.1.12]
  127687982: glyceraldehyde-3-phosphate dehydrogenase-like [K00134; EC 1.2.1.12]
  127692080: glyceraldehyde-3-phosphate dehydrogenase-like [K00134; EC 1.2.1.12]
  127696751: glyceraldehyde-3-phosphate dehydrogenase-like [K00134; EC 1.2.1.12]
  127697050: glyceraldehyde-3-phosphate dehydrogenase-like [K00134; EC 1.2.1.12]
  Wnt2 (127678379): wingless-type MMTV integration site family, member 2 [K00182]
  Wnt2b (127682857): wingless-type MMTV integration site family, member 2 [K00182]
  Sdha (127666597): succinate dehydrogenase (ubiquinone) flavoprotein subunit [K00234; EC 1.3.5.1]
  Sdhb (127681553): succinate dehydrogenase (ubiquinone) iron-sulfur subunit [K00235; EC 1.3.5.1]
  Sdhc (127697324): succinate dehydrogenase (ubiquinone) cytochrome b560 subunit [K00236]
  Sdhd (127689099): succinate dehydrogenase (ubiquinone) membrane anchor subunit [K00237]
  Wnt4 (127681498): wingless-type MMTV integration site family, member 4 [K00408]
  127664812: ubiquinol-cytochrome c reductase iron-sulfur subunit [K00411; EC 7.1.1.8]
  127667466: ubiquinol-cytochrome c reductase cytochrome c1 subunit [K00413]
  127688515: ubiquinol-cytochrome c reductase core subunit 1 [K00414]
  127697164: ubiquinol-cytochrome c reductase core subunit 2 [K00415]
  127681109: ubiquinol-cytochrome c reductase subunit 6 [K00416]
  127696553: ubiquinol-cytochrome c reductase subunit 9 [K00419]
  127670483: ubiquinol-cytochrome c reductase subunit 10 [K00420]
  Wnt5b (127679116): wingless-type MMTV integration site family, member 5 [K00444]
  Wnt5a (127690552): wingless-type MMTV integration site family, member 5 [K00444]
  Wnt6 (127692834): wingless-type MMTV integration site family, member 6 [K00445]
  Wnt7b (127667748): wingless-type MMTV integration site family, member 7 [K00572]
  Wnt7a (127678955): wingless-type MMTV integration site family, member 7 [K00572]
  Pik3c3 (127663573): phosphatidylinositol 3-kinase [K00914; EC 2.7.1.137]
  Pik3cd (127681686): phosphatidylinositol-4,5-bisphosphate 3-kinase catalytic subunit alpha/beta/delta [K00922; EC 2.7.1.153]
  Pik3ca (127683433): phosphatidylinositol-4,5-bisphosphate 3-kinase catalytic subunit alpha/beta/delta [K00922; EC 2.7.1.153]
  Pik3cb (127689538): phosphatidylinositol-4,5-bisphosphate 3-kinase catalytic subunit alpha/beta/delta [K00922; EC 2.7.1.153]
  Lpl (127668758): (RefSeq) lipoprotein lipase [K01059; EC 3.1.1.34]
  Wnt9a (127693361): wingless-type MMTV integration site family, member 9 [K01064]
  Wnt9b (127693613): wingless-type MMTV integration site family, member 9 [K01064]
  Wnt10b (127667265): wingless-type MMTV integration site family, member 10 [K01357]
  Wnt10a (127692390): wingless-type MMTV integration site family, member 10 [K01357]
  Capn1 (127691976): calpain-1 [K01367; EC 3.4.22.52]
  Wnt11 (127665697): wingless-type MMTV integration site family, member 11 [K01384]
  Mme (127683300): (RefSeq) neprilysin [K01389; EC 3.4.24.11]
  Ide (127687756): insulysin [K01408; EC 3.4.24.56]
  Wnt16 (127677351): wingless-type MMTV integration site family, member 16 [K01558]
  Apaf1 (127671244): apoptotic protease-activating factor [K02084]
  Apc (127664007): (RefSeq) adenomatous polyposis coli protein isoform X1 [K02085]
  Apc2 (127671274): (RefSeq) adenomatous polyposis coli protein 2 [K02085]
  Cdk5 (127678224): cyclin-dependent kinase 5 [K02090; EC 2.7.11.22]
  Ctnnb1 (127688379): catenin beta 1 [K02105]
  Atp5pb (127682846): F-type H+-transporting ATPase subunit b [K02127]
  127677240: F-type H+-transporting ATPase subunit c [K02128]
  Atp5mc3 (127685476): F-type H+-transporting ATPase subunit c [K02128]
  127688038: F-type H+-transporting ATPase subunit c [K02128]
  Atp5mc1 (127694997): F-type H+-transporting ATPase subunit c [K02128]
  Atp5pf (127665550): F-type H+-transporting ATPase subunit 6 [K02131]
  Atp5f1a (127663778): F-type H+-transporting ATPase subunit alpha [K02132]
  Atp5f1b (127670459): F-type H+-transporting ATPase subunit beta [K02133; EC 7.1.2.2]
  Atp5f1d (127670366): F-type H+-transporting ATPase subunit delta [K02134]
  Atp5f1e (127686346): F-type H+-transporting ATPase subunit epsilon [K02135]
  Atp5f1c (127664997): F-type H+-transporting ATPase subunit gamma [K02136]
  Atp5po (127665963): F-type H+-transporting ATPase subunit O [K02137]
  Atp5pd (127694023): F-type H+-transporting ATPase subunit d [K02138]
  Axin1 (127693735): axin 1 [K02157]
  Bad (127691417): Bcl-2-antagonist of cell death [K02158]
  Dkk4 (127668813): dickkopf 1/2/4 [K02165]
  Dkk1 (127677523): dickkopf 1/2/4 [K02165]
  Dkk2 (127682085): dickkopf 1/2/4 [K02165]
  Calml3 (127665027): (RefSeq) calmodulin-like protein 3 [K02183]
  127665028: calmodulin-4 [K02183]
  127674667: calmodulin-beta-like [K02183]
  Calm3 (127676286): (RefSeq) calmodulin-3 [K02183]
  Calm1 (127687034): (RefSeq) calmodulin-1 [K02183]
  Calm2 (127687689): (RefSeq) calmodulin-2 [K02183]
  Calml4 (127688935): (RefSeq) calmodulin-like protein 4 isoform X1 [K02183]
  Casp3 (127668739): caspase 3 [K02187; EC 3.4.22.56]
  Fzd2 (127694718): (RefSeq) frizzled-2 [K02235]
  127689007: cytochrome c oxidase subunit 5a [K02264]
  127692860: cytochrome c oxidase subunit 5b [K02265]
  127695476: cytochrome c oxidase subunit 6A2, mitochondrial isoform X1 [K02266]
  127667381: cytochrome c oxidase subunit 6B1-like [K02267]
  127683285: cytochrome c oxidase subunit 6B2 isoform X1 [K02267]
  127666943: cytochrome c oxidase subunit 7C, mitochondrial [K02272]
  127683588: cytochrome c oxidase subunit 7C, mitochondrial-like [K02272]
  127686736: cytochrome c oxidase subunit 7C, mitochondrial [K02272]
  Fzd3 (127691396): (RefSeq) frizzled-3 [K02329]
  Dvl3 (127665745): segment polarity protein dishevelled [K02353]
  Dvl1 (127681778): segment polarity protein dishevelled [K02353]
  Dvl2 (127693302): segment polarity protein dishevelled [K02353]
  Fzd4 (127666294): (RefSeq) frizzled-4 [K02354]
  Fadd (127693499): FAS-associated death domain protein [K02373]
  Fzd8 (127664864): (RefSeq) frizzled-8 [K02375]
  Fzd5 (127692564): (RefSeq) frizzled-5 [K02375]
  Fzd6 (127668010): (RefSeq) frizzled-6 [K02376]
  Fzd1 (127678313): (RefSeq) frizzled-1 [K02432]
  Fzd7 (127692563): (RefSeq) frizzled-7 [K02432]
  Nfkb1 (127682655): nuclear factor NF-kappa-B p105 subunit [K02580]
  Pik3r1 (127667050): phosphoinositide-3-kinase regulatory subunit alpha/beta/delta [K02649]
  Pik3r2 (127668454): phosphoinositide-3-kinase regulatory subunit alpha/beta/delta [K02649]
  Pik3r3 (127681120): phosphoinositide-3-kinase regulatory subunit alpha/beta/delta [K02649]
  Psma1 (127697631): (RefSeq) proteasome subunit alpha type-1 [K02725; EC 3.4.25.1]
  Psma2 (127664784): 20S proteasome subunit alpha 2 [K02726; EC 3.4.25.1]
  127668003: 20S proteasome subunit alpha 7 [K02727; EC 3.4.25.1]
  Psma3 (127687261): 20S proteasome subunit alpha 7 [K02727; EC 3.4.25.1]
  Psma4 (127689052): 20S proteasome subunit alpha 3 [K02728; EC 3.4.25.1]
  Psma5 (127682803): 20S proteasome subunit alpha 5 [K02729; EC 3.4.25.1]
  Psma6 (127687320): 20S proteasome subunit alpha 1 [K02730; EC 3.4.25.1]
  Psma8 (127664180): 20S proteasome subunit alpha 4 [K02731; EC 3.4.25.1]
  Psma7 (127686365): 20S proteasome subunit alpha 4 [K02731; EC 3.4.25.1]
  Psmb1 (127673871): 20S proteasome subunit beta 6 [K02732; EC 3.4.25.1]
  Psmb2 (127681289): 20S proteasome subunit beta 4 [K02734; EC 3.4.25.1]
  127686769: 20S proteasome subunit beta 3 [K02735; EC 3.4.25.1]
  Psmb3 (127695605): 20S proteasome subunit beta 3 [K02735; EC 3.4.25.1]
  Psmb4 (127683017): 20S proteasome subunit beta 7 [K02736; EC 3.4.25.1]
  Psmb5 (127691557): 20S proteasome subunit beta 5 [K02737; EC 3.4.25.1]
  Psmb6 (127695069): 20S proteasome subunit beta 1 [K02738; EC 3.4.25.1]
  Psmb7 (127685321): 20S proteasome subunit beta 2 [K02739; EC 3.4.25.1]
  Hras (127694304): (RefSeq) GTPase HRas isoform X1 [K02833]
  Fzd9 (127672627): (RefSeq) frizzled-9 [K02842]
  Fzd10 (127673258): (RefSeq) frizzled-10 [K02842]
  Psmd2 (127665823): 26S proteasome regulatory subunit N1 [K03028]
  Psmd4 (127683007): 26S proteasome regulatory subunit N10 [K03029]
  Psmd14 (127685399): 26S proteasome regulatory subunit N11 [K03030]
  Psmd8 (127672046): 26S proteasome regulatory subunit N12 [K03031]
  Psmd1 (127692185): 26S proteasome regulatory subunit N2 [K03032]
  Psmd3 (127693337): 26S proteasome regulatory subunit N3 [K03033]
  Psmd12 (127694289): 26S proteasome regulatory subunit N5 [K03035]
  Psmd11 (127693841): 26S proteasome regulatory subunit N6 [K03036]
  Psmd6 (127690868): 26S proteasome regulatory subunit N7 [K03037]
  Psmd7 (127671802): 26S proteasome regulatory subunit N8 [K03038]
  Psmd13 (127694482): 26S proteasome regulatory subunit N9 [K03039]
  Psmc2 (127678266): 26S proteasome regulatory subunit T1 [K03061]
  Psmc1 (127687036): 26S proteasome regulatory subunit T2 [K03062]
  Psmc4 (127672605): 26S proteasome regulatory subunit T3 [K03063]
  Psmc6 (127691698): 26S proteasome regulatory subunit T4 [K03064]
  Psmc3 (127685602): 26S proteasome regulatory subunit T5 [K03065]
  Psmc5 (127694953): 26S proteasome regulatory subunit T6 [K03066]
  Lrp6 (127679324): low density lipoprotein receptor-related protein 5/6 [K03068]
  Lrp5 (127693357): low density lipoprotein receptor-related protein 5/6 [K03068]
  Gsk3b (127666198): (RefSeq) glycogen synthase kinase-3 beta isoform X1 [K03083; EC 2.7.11.26]
  Frat2 (127687371): frequently rearranged in advanced T-cell lymphomas 2 [K03096]
  Csnk2a2 (127671475): casein kinase II subunit alpha [K03097; EC 2.7.11.1]
  Csnk2a1 (127686064): casein kinase II subunit alpha [K03097; EC 2.7.11.1]
  Csnk2b (127669607): (RefSeq) casein kinase II subunit beta [K03115]
  Tnf (127669947): tumor necrosis factor superfamily, member 2 [K03156]
  Tnfrsf1a (127679225): tumor necrosis factor receptor superfamily member 1A [K03158]
  Traf2 (127685067): TNF receptor-associated factor 2 [K03173; EC 2.3.2.27]
  Wnt1 (127667270): wingless-type MMTV integration site family, member 1 [K03209]
  Eif2s1 (127687202): translation initiation factor 2 subunit 1 [K03237]
  Capn2 (127697221): calpain-2 [K03853; EC 3.4.22.53]
  Ndufs1 (127692206): NADH dehydrogenase (ubiquinone) Fe-S protein 1 [K03934; EC 7.1.1.2]
  Ndufs2 (127697008): NADH dehydrogenase (ubiquinone) Fe-S protein 2 [K03935; EC 7.1.1.2]
  Ndufs3 (127685598): NADH dehydrogenase (ubiquinone) Fe-S protein 3 [K03936; EC 7.1.1.2]
  Ndufs4 (127666804): NADH dehydrogenase (ubiquinone) Fe-S protein 4 [K03937]
  Ndufs5 (127681237): NADH dehydrogenase (ubiquinone) Fe-S protein 5 [K03938]
  Ndufs6 (127666837): NADH dehydrogenase (ubiquinone) Fe-S protein 6 [K03939]
  Ndufs7 (127670374): NADH dehydrogenase (ubiquinone) Fe-S protein 7 [K03940; EC 7.1.1.2]
  Ndufs8 (127693297): NADH dehydrogenase (ubiquinone) Fe-S protein 8 [K03941; EC 7.1.1.2]
  Ndufv1 (127693152): NADH dehydrogenase (ubiquinone) flavoprotein 1 [K03942; EC 7.1.1.2]
  Ndufv2 (127692884): NADH dehydrogenase (ubiquinone) flavoprotein 2 [K03943; EC 7.1.1.2]
  Ndufv3 (127669591): NADH dehydrogenase (ubiquinone) flavoprotein 3 [K03944]
  Ndufa1 (127675348): NADH dehydrogenase (ubiquinone) 1 alpha subcomplex subunit 1 [K03945]
  Ndufa2 (127664230): NADH dehydrogenase (ubiquinone) 1 alpha subcomplex subunit 2 [K03946]
  Coxfa4l2 (127670967): NADH dehydrogenase (ubiquinone) 1 alpha subcomplex subunit 4 [K03948]
  Coxfa4 (127678360): NADH dehydrogenase (ubiquinone) 1 alpha subcomplex subunit 4 [K03948]
  Ndufa5 (127678391): NADH dehydrogenase (ubiquinone) 1 alpha subcomplex subunit 5 [K03949]
  Ndufa6 (127668216): NADH dehydrogenase (ubiquinone) 1 alpha subcomplex subunit 6 [K03950]
  Ndufa7 (127670899): NADH dehydrogenase (ubiquinone) 1 alpha subcomplex subunit 7 [K03951]
  Ndufa8 (127685297): NADH dehydrogenase (ubiquinone) 1 alpha subcomplex subunit 8 [K03952]
  Ndufa9 (127679229): NADH dehydrogenase (ubiquinone) 1 alpha subcomplex subunit 9 [K03953]
  Ndufa10 (127692513): NADH dehydrogenase (ubiquinone) 1 alpha subcomplex subunit 10 [K03954]
  Ndufab1 (127697036): NADH dehydrogenase (ubiquinone) 1 alpha/beta subcomplex 1, acyl-carrier protein [K03955]
  Ndufa11 (127692414): NADH dehydrogenase (ubiquinone) 1 alpha subcomplex subunit 11 [K03956]
  Ndufb1 (127687022): NADH dehydrogenase (ubiquinone) 1 beta subcomplex subunit 1 [K03957]
  Ndufb2 (127678505): NADH dehydrogenase (ubiquinone) 1 beta subcomplex subunit 2 [K03958]
  Ndufb3 (127692159): NADH dehydrogenase (ubiquinone) 1 beta subcomplex subunit 3 [K03959]
  127664148: NADH dehydrogenase (ubiquinone) 1 beta subcomplex subunit 4 [K03960]
  Ndufb4 (127665814): NADH dehydrogenase (ubiquinone) 1 beta subcomplex subunit 4 [K03960]
  Ndufb5 (127683431): NADH dehydrogenase (ubiquinone) 1 beta subcomplex subunit 5 [K03961]
  Ndufb6 (127680645): NADH dehydrogenase (ubiquinone) 1 beta subcomplex subunit 6 [K03962]
  Ndufb7 (127671484): NADH dehydrogenase (ubiquinone) 1 beta subcomplex subunit 7 [K03963]
  Ndufb8 (127686980): NADH dehydrogenase (ubiquinone) 1 beta subcomplex subunit 8 [K03964]
  Ndufb9 (127667931): NADH dehydrogenase (ubiquinone) 1 beta subcomplex subunit 9 [K03965]
  Ndufb10 (127694052): NADH dehydrogenase (ubiquinone) 1 beta subcomplex subunit 10 [K03966]
  Ndufc1 (127683366): NADH dehydrogenase (ubiquinone) 1 subunit C1 [K03967]
  Ndufc2 (127665839): NADH dehydrogenase (ubiquinone) 1 subunit C2 [K03968]
  Chrm1 (127678324): (RefSeq) muscarinic acetylcholine receptor M1 [K04129]
  Chrm3 (127664866): (RefSeq) muscarinic acetylcholine receptor M3 [K04131]
  Chrm5 (127684532): (RefSeq) muscarinic acetylcholine receptor M5 [K04133]
  Ppp3ca (127682654): serine/threonine-protein phosphatase 2B catalytic subunit [K04348; EC 3.1.3.16]
  Ppp3cb (127690487): serine/threonine-protein phosphatase 2B catalytic subunit [K04348; EC 3.1.3.16]
  Ppp3cc (127691337): serine/threonine-protein phosphatase 2B catalytic subunit [K04348; EC 3.1.3.16]
  Braf (127678509): B-Raf proto-oncogene serine/threonine-protein kinase [K04365; EC 2.7.11.1]
  127682052: B-Raf proto-oncogene serine/threonine-protein kinase [K04365; EC 2.7.11.1]
  Raf1 (127679072): RAF proto-oncogene serine/threonine-protein kinase [K04366; EC 2.7.11.1]
  Map2k1 (127688925): mitogen-activated protein kinase kinase 1 [K04368; EC 2.7.12.2]
  Map2k2 (127670680): mitogen-activated protein kinase kinase 2 [K04369; EC 2.7.12.2]
  Mapk1 (127665757): (RefSeq) mitogen-activated protein kinase 1 [K04371; EC 2.7.11.24]
  Mapk3 (127696363): (RefSeq) mitogen-activated protein kinase 3 [K04371; EC 2.7.11.24]
  Atf4 (127667893): cyclic AMP-dependent transcription factor ATF-4 [K04374]
  Mapt (127695236): microtubule-associated protein tau [K04380]
  Il1a (127685904): interleukin 1 alpha [K04383]
  Axin2 (127694655): (RefSeq) axin-2 [K04385]
  Fas (127688405): tumor necrosis factor receptor superfamily member 6 [K04390]
  Casp7 (127685626): caspase 7 [K04397; EC 3.4.22.60]
  Casp8 (127692048): caspase 8 [K04398; EC 3.4.22.61]
  Casp9 (127681580): caspase 9 [K04399; EC 3.4.22.62]
  Map3k5 (127674176): mitogen-activated protein kinase kinase kinase 5 [K04426; EC 2.7.11.25]
  Map2k7 (127672593): mitogen-activated protein kinase kinase 7 [K04431; EC 2.7.12.2]
  Mapk8 (127690613): mitogen-activated protein kinase 8/9/10 (c-Jun N-terminal kinase) [K04440; EC 2.7.11.24]
  Mapk9 (127693530): mitogen-activated protein kinase 8/9/10 (c-Jun N-terminal kinase) [K04440; EC 2.7.11.24]
  Mapk10 (127696261): mitogen-activated protein kinase 8/9/10 (c-Jun N-terminal kinase) [K04440; EC 2.7.11.24]
  Ddit3 (127670885): DNA damage-inducible transcript 3 [K04452]
  Akt2 (127672764): RAC serine/threonine-protein kinase [K04456; EC 2.7.11.1]
  Akt1 (127686902): RAC serine/threonine-protein kinase [K04456; EC 2.7.11.1]
  Akt3 (127697194): RAC serine/threonine-protein kinase [K04456; EC 2.7.11.1]
  Chuk (127687060): inhibitor of nuclear factor kappa-B kinase subunit alpha [K04467; EC 2.7.11.10]
  Psen1 (127687156): presenilin 1 [K04505; EC 3.4.23.-]
  Il1b (127685905): interleukin 1 beta [K04519]
  App (127665613): amyloid beta A4 protein [K04520]
  Bace1 (127689135): beta-site APP-cleaving enzyme 1 (memapsin 2) [K04521; EC 3.4.23.46]
  Psen2 (127697280): presenilin 2 [K04522; EC 3.4.23.-]
  Apoe (127675287): (RefSeq) apolipoprotein E [K04524]
  127676302: insulin [K04526]
  Ins (127678575): insulin [K04526]
  Insr (127672906): insulin receptor [K04527; EC 2.7.10.1]
  Snca (127678694): alpha-synuclein [K04528]
  Apbb1 (127663798): amyloid beta A4 precursor protein-binding family B member 1 [K04529]
  Nae1 (127671791): NEDD8-activating enzyme E1 regulatory subunit [K04532]
  Lrp1 (127670863): low-density lipoprotein receptor-related protein 1 (alpha-2-macroglobulin receptor) [K04550]
  Grm5 (127681427): (RefSeq) metabotropic glutamate receptor 5 isoform X1 [K04604]
  127689275: guanine nucleotide-binding protein G(q) subunit alpha [K04634]
  Bid (127679138): BH3 interacting domain death agonist [K04726]
  Rela (127692218): transcription factor p65 [K04735]
  Chrna7 (127668050): nicotinic acetylcholine receptor alpha-7 [K04809]
  Cacna1c (127679108): voltage-dependent calcium channel L type alpha-1C [K04850]
  Cacna1d (127690805): voltage-dependent calcium channel L type alpha-1D [K04851]
  Cacna1f (127675539): voltage-dependent calcium channel L type alpha-1F [K04853]
  Cacna1s (127697637): voltage-dependent calcium channel L type alpha-1S [K04857]
  Itpr1 (127679010): inositol 1,4,5-triphosphate receptor type 1 [K04958]
  Itpr2 (127679408): inositol 1,4,5-triphosphate receptor type 2 [K04959]
  Itpr3 (127670232): inositol 1,4,5-triphosphate receptor type 3 [K04960]
  Ryr3 (127684891): ryanodine receptor 3 [K04963]
  Grin1 (127684083): glutamate receptor ionotropic, NMDA 1 [K05208]
  Grin2a (127693998): glutamate receptor ionotropic, NMDA 2A [K05209]
  Grin2b (127677723): glutamate receptor ionotropic, NMDA 2B [K05210]
  Grin2c (127694166): glutamate receptor ionotropic, NMDA 2C [K05211]
  Grin2d (127668907): glutamate receptor ionotropic, NMDA 2D [K05212]
  Csf1 (127682820): macrophage colony-stimulating factor 1 [K05453]
  Atp2a2 (127673349): P-type Ca2+ transporter type 2A [K05853; EC 7.2.2.10]
  Atp2a3 (127695463): P-type Ca2+ transporter type 2A [K05853; EC 7.2.2.10]
  Atp2a1 (127696617): P-type Ca2+ transporter type 2A [K05853; EC 7.2.2.10]
  Plcb2 (127685738): phosphatidylinositol phospholipase C, beta [K05858; EC 3.1.4.11]
  Plcb1 (127685966): phosphatidylinositol phospholipase C, beta [K05858; EC 3.1.4.11]
  Plcb4 (127685968): phosphatidylinositol phospholipase C, beta [K05858; EC 3.1.4.11]
  Plcb3 (127691402): phosphatidylinositol phospholipase C, beta [K05858; EC 3.1.4.11]
  Vdac1 (127694546): voltage-dependent anion channel protein 1 [K05862]
  Slc25a4 (127668749): solute carrier family 25 (mitochondrial adenine nucleotide translocator), member 4/5/6/31 [K05863]
  Slc25a5 (127675241): solute carrier family 25 (mitochondrial adenine nucleotide translocator), member 4/5/6/31 [K05863]
  Slc25a31 (127682371): solute carrier family 25 (mitochondrial adenine nucleotide translocator), member 4/5/6/31 [K05863]
  Ppid (127683243): peptidyl-prolyl isomerase D [K05864; EC 5.2.1.8]
  Adam17 (127687439): disintegrin and metalloproteinase domain-containing protein 17 [K06059; EC 3.4.24.86]
  Psenen (127671583): presenilin enhancer 2 [K06170]
  Ncstn (127697818): nicastrin [K06171]
  Ppp3r2 (127679902): serine/threonine-protein phosphatase 2B regulatory subunit [K06268]
  Ppp3r1 (127696150): serine/threonine-protein phosphatase 2B regulatory subunit [K06268]
  Adrm1 (127686370): 26S proteasome regulatory subunit N13 [K06691]
  Psmd9 (127672585): 26S proteasome regulatory subunit N4 [K06693]
  Adam10 (127688848): disintegrin and metalloproteinase domain-containing protein 10 [K06704; EC 3.4.24.81]
  Irs2 (127668414): insulin receptor substrate 2 [K07187]
  Mtor (127681663): serine/threonine-protein kinase mTOR [K07203; EC 2.7.11.1]
  Ikbkb (127668811): inhibitor of nuclear factor kappa-B kinase subunit beta [K07209; EC 2.7.11.10]
  Ikbkg (127675793): inhibitor of nuclear factor kappa-B kinase subunit gamma [K07210]
  Tubal3 (127665021): (RefSeq) tubulin alpha chain-like 3 [K07374]
  Tuba1c (127667632): (RefSeq) tubulin alpha-1C chain [K07374]
  127668227: tubulin alpha-1B chain isoform X1 [K07374]
  127668229: tubulin alpha-1A chain [K07374]
  Tuba8 (127679142): (RefSeq) tubulin alpha-8 chain [K07374]
  127679220: tubulin alpha-3 chain isoform X1 [K07374]
  127679403: tubulin alpha-3 chain [K07374]
  Tuba4a (127692221): (RefSeq) tubulin alpha-4A chain [K07374]
  127664412: tubulin beta-2A chain isoform X1 [K07375]
  Tubb2b (127664832): (RefSeq) tubulin beta-2B chain [K07375]
  Tubb (127669141): (RefSeq) tubulin beta chain [K07375]
  Tubb3 (127671963): (RefSeq) tubulin beta-3 chain isoform X1 [K07375]
  Tubb4b (127685045): (RefSeq) tubulin beta-4B chain [K07375]
  Tubb1 (127686345): (RefSeq) tubulin beta-1 chain [K07375]
  Tubb4a (127692064): (RefSeq) tubulin beta-4A chain [K07375]
  Tubb6 (127698084): (RefSeq) tubulin beta-6 chain [K07375]
  Bace2 (127666227): beta-site APP-cleaving enzyme 2 (memapsin 1) [K07747; EC 3.4.23.45]
  Kras (127679399): (RefSeq) GTPase KRas isoform X1 [K07827]
  127681645: LOW QUALITY PROTEIN: GTPase NRas-like [K07828]
  Nras (127682882): (RefSeq) GTPase NRas [K07828]
  Nox1 (127674937): NADPH oxidase 1 [K08008]
  Ulk2 (127693511): serine/threonine-protein kinase ULK2 [K08269; EC 2.7.11.1]
  Atg13 (127685621): autophagy-related protein 13 [K08331]
  Pik3r4 (127688618): phosphoinositide-3-kinase, regulatory subunit 4 [K08333; EC 2.7.11.1]
  Becn1 (127695545): beclin [K08334]
  Hsd17b10 (127675240): (RefSeq) 3-hydroxyacyl-CoA dehydrogenase type-2 [K08683; EC 1.1.1.35, 1.1.1.178]
  127684206: cytochrome c, testis-specific [K08738]
  Araf (127674830): A-Raf proto-oncogene serine/threonine-protein kinase [K08845; EC 2.7.11.1]
  Ern1 (127695362): serine/threonine-protein kinase/endoribonuclease IRE1 [K08852; EC 2.7.11.1, 3.1.26.-]
  Eif2ak3 (127678744): eukaryotic translation initiation factor 2-alpha kinase 3 [K08860; EC 2.7.11.1]
  Csnk1a1 (127698109): casein kinase 1, alpha [K08957; EC 2.7.11.1]
  Xbp1 (127695936): X box-binding protein 1 [K09027]
  Atf6 (127697925): cyclic AMP-dependent transcription factor ATF-6 alpha [K09054]
  Ppif (127690529): peptidyl-prolyl isomerase F (cyclophilin D) [K09565; EC 5.2.1.8]
  Kif5b (127664349): (RefSeq) kinesin-1 heavy chain [K10396; EC 5.6.1.3]
  Kif5a (127671080): (RefSeq) kinesin heavy chain [K10396; EC 5.6.1.3]
  Kif5c (127685352): (RefSeq) kinesin heavy chain [K10396; EC 5.6.1.3]
  Klc3 (127675558): kinesin light chain [K10407]
  Klc1 (127686909): kinesin light chain [K10407]
  Klc4 (127692107): kinesin light chain [K10407]
  Klc2 (127692525): kinesin light chain [K10407]
  127667501: 26 proteasome complex subunit DSS1 [K10881]
  Sem1 (127678347): 26 proteasome complex subunit DSS1 [K10881]
  Ndufb11 (127674790): NADH dehydrogenase (ubiquinone) 1 beta subcomplex subunit 11 [K11351]
  Ndufa12 (127670946): NADH dehydrogenase (ubiquinone) 1 alpha subcomplex subunit 12 [K11352]
  127680581: NADH dehydrogenase (ubiquinone) 1 alpha subcomplex subunit 12 [K11352]
  Ndufa13 (127668724): NADH dehydrogenase (ubiquinone) 1 alpha subcomplex subunit 13 [K11353]
  Cdk5r1 (127695378): cyclin-dependent kinase 5 activator 1 [K11716]
  Ptgs2 (127697694): prostaglandin-endoperoxide synthase 2 [K11987; EC 1.14.99.1]
  Nos1 (127673026): nitric-oxide synthase, brain [K13240; EC 1.14.13.39]
  Nos2 (127693870): nitric-oxide synthase, inducible [K13241; EC 1.14.13.39]
  Slc39a3 (127670925): solute carrier family 39 (zinc transporter), member 1/2/3 [K14709]
  Slc39a1 (127683071): solute carrier family 39 (zinc transporter), member 1/2/3 [K14709]
  Slc39a2 (127690956): solute carrier family 39 (zinc transporter), member 1/2/3 [K14709]
  Slc39a4 (127668043): solute carrier family 39 (zinc transporter), member 4 [K14710]
  Slc39a5 (127670848): solute carrier family 39 (zinc transporter), member 5 [K14711]
  Slc39a6 (127698106): solute carrier family 39 (zinc transporter), member 6 [K14712]
  Slc39a8 (127682657): solute carrier family 39 (zinc transporter), member 8 [K14714]
  Slc39a9 (127687184): solute carrier family 39 (zinc transporter), member 9 [K14715]
  Slc39a10 (127692233): solute carrier family 39 (zinc transporter), member 10 [K14716]
  Slc39a11 (127694607): solute carrier family 39 (zinc transporter), member 11 [K14717]
  Vdac2 (127690508): voltage-dependent anion channel protein 2 [K15040]
  Vdac3 (127668596): voltage-dependent anion channel protein 3 [K15041]
  Irs1 (127692130): insulin receptor substrate 1 [K16172]
  Eif2ak2 (127687616): eukaryotic translation initiation factor 2-alpha kinase 2 [K16195; EC 2.7.11.1]
  127672611: insulin receptor substrate 3 [K17445]
  Irs4 (127675783): insulin receptor substrate 4 [K17446]
  Rb1cc1 (127680500): RB1-inducible coiled-coil protein 1 [K17589]
  Atg14 (127691672): beclin 1-associated autophagy-related key regulator [K17889]
  Atg2b (127686973): autophagy-related protein 2 [K17906]
  Atg2a (127691694): autophagy-related protein 2 [K17906]
  Wipi2 (127672422): autophagy-related protein 18 [K17908]
  Wipi1 (127693685): autophagy-related protein 18 [K17908]
  Ager (127670073): receptor for advanced glycosylation end products [K19722]
  Atg101 (127667898): autophagy-related protein 101 [K19730]
  Rtn4 (127695899): (RefSeq) reticulon-4 isoform X1 [K20720]
  Rtn3 (127691317): (RefSeq) reticulon-3 isoform X1 [K20723]
  Mcu (127669469): calcium uniporter protein, mitochondrial [K20858]
  Nrbf2 (127669683): nuclear receptor-binding factor 2 [K21246]
  Ulk1 (127672542): serine/threonine-protein kinase ULK1 [K21357; EC 2.7.11.1]
  Slc11a2 (127667775): natural resistance-associated macrophage protein 2 [K21398]
  Cybb (127675197): NADPH oxidase 2 [K21421; EC 1.-.-.-]
  Nox4 (127666330): NADPH oxidase 4 [K21423; EC 1.6.3.-]
